# Lipid metabolism > glycerolipid metabolism > phosphatidylcholine biosynthesis > phosphotidyl-base N-methyltransferase

Organism: Manihot esculenta
Source: MapMan bin assignment (MapMan store resource 540)

Genes assigned to this bin (1):
- LOC110613385 (phosphatidyl-N-methylethanolamine N-methyltransferase)

Identifier: 5.2.5.2
Parent bin: Lipid metabolism > glycerolipid metabolism > phosphatidylcholine biosynthesis
